DNA replication in Enterococcus hirae ATCC 9790

Class: Genetic information processing. Proteins placed by automatic annotation (unreviewed entries).

Member: ribonucleoside-diphosphate reductase (EC 1.17.4.1). Genes: nrdF (EHR_02385, I6SVM2), EHR_02380 (I6T4A7)
  a 2'-deoxyribonucleoside 5'-diphosphate + [thioredoxin]-disulfide + H2O = a ribonucleoside 5'-diphosphate + [thioredoxin]-dithiol [RHEA:23252]
